Protoporphyrin-IX biosynthesis in Saccharothrix variisporea

Class: Porphyrin-containing compound metabolism. Proteins placed by automatic annotation (unreviewed entries).

Sub-pathway: 5-aminolevulinate from L-glutamyl-tRNA(Glu)
Step 1 of 2: glutamyl-tRNA reductase (EC 1.2.1.70). Genes: hemA (DFJ66_5267, A0A495XFP8)
  (S)-4-amino-5-oxopentanoate + tRNA(Glu) + NADP(+) = L-glutamyl-tRNA(Glu) + NADPH + H(+) [RHEA:12344]
Step 2 of 2: glutamate-1-semialdehyde 2,1-aminomutase (EC 5.4.3.8). Genes: hemL (DFJ66_5279, A0A495XDA5)
  (S)-4-amino-5-oxopentanoate = 5-aminolevulinate [RHEA:14265]

Sub-pathway: coproporphyrinogen-III from 5-aminolevulinate
Step 1 of 4: porphobilinogen synthase (EC 4.2.1.24). Genes: DFJ66_5270 (A0A495XK13)
  2 5-aminolevulinate = porphobilinogen + 2 H2O + H(+) [RHEA:24064]
Step 4 of 4: uroporphyrinogen decarboxylase (EC 4.1.1.37). Genes: hemE (DFJ66_2863, A0A495X7T5)
  uroporphyrinogen III + 4 H(+) = coproporphyrinogen III + 4 CO2 [RHEA:19865]
